# Carbohydrate metabolism > starch metabolism > granule initiation > initiation factor (PTST2)

Organism: Davidia involucrata
Source: MapMan bin assignment (PLAZA 5.0)

Genes assigned to this bin (1):
- Dinv34193

Identifier: 3.2.1.1
Parent bin: Carbohydrate metabolism > starch metabolism > granule initiation
